Phosphatidylethanolamine biosynthesis in Vulcaniibacterium tengchongense

Class: Phospholipid metabolism. Proteins placed by automatic annotation (unreviewed entries).

Sub-pathway: phosphatidylethanolamine from CDP-diacylglycerol
Step 2 of 2: phosphatidylserine decarboxylase (EC 4.1.1.65). Genes: psd (EDC50_0577, A0A3N4VNG9)
  a 1,2-diacyl-sn-glycero-3-phospho-L-serine + H(+) = a 1,2-diacyl-sn-glycero-3-phosphoethanolamine + CO2 [RHEA:20828]
